Organism: Miscanthus sinensis
Source: MapMan bin assignment (PLAZA 5.0)

Genes assigned to this bin (3):
- Misin01G208300
- Misin01G503200
- Misin02G205900

MapMan bin: Coenzyme metabolism > FMN/FAD biosynthesis > riboflavin kinase
Identifier: 7.10.9
Parent bin: Coenzyme metabolism > FMN/FAD biosynthesis
